Vitamins and Cofactor Biosynthesis in Thiobacillus thioparus DSM 505
Subsystem of EMBL GEMs Thiobacillus thioparus DSM 505, a genome-scale metabolic model of Thiobacillus thioparus DSM 505. It holds 5 reactions and 3 genes.
The model file names no subsystems; reactions are grouped by the subsystem or pathway that their identifiers have in BiGG, VMH, KEGG or MetaCyc, so a group may be only a fragment of its pathway.

- 4-Amino-5-hydroxymethyl-2-methylpyrimidine + CTP => 4-Amino-2-methyl-5-phosphomethylpyrimidine + CDP + H+ in the cytosol. Hydroxymethylpyrimidine kinase (CTP), encoded by WP_018507288.1.
- 4-Amino-5-hydroxymethyl-2-methylpyrimidine + UTP => 4-Amino-2-methyl-5-phosphomethylpyrimidine + H+ + UDP in the cytosol. Hydroxymethylpyrimidine kinase (UTP), encoded by WP_018507288.1.
- 4-Amino-5-hydroxymethyl-2-methylpyrimidine + GTP => 4-Amino-2-methyl-5-phosphomethylpyrimidine + GDP + H+ in the cytosol. Hydroxymethylpyrimidine kinase (GTP), encoded by WP_018507288.1.
- 2-C-methyl-D-erythritol 2,4-cyclodiphosphate + H+ + Ferredoxin (reduced form 4:2) => 1-hydroxy-2-methyl-2-(E)-butenyl 4-diphosphate + H2O + Ferredoxin (oxidized form 4:2) in the cytosol. 2C-methyl-D-erythritol 2,4 cyclodiphosphate dehydratase, encoded by WP_026240857.1.
- D-4'-Phosphopantothenate + CTP + L-Cysteine => N-((R)-4-Phosphopantothenoyl)-L-cysteine + CDP + H+ + Phosphate in the cytosol. Phosphopantothenate-cysteine ligase (EC 6.3.2.5), encoded by WP_018507330.1.

Genes: WP_018507288.1, WP_026240857.1, WP_018507330.1